Androgen receptor network in prostate cancer
Gallus gallus pathway, WikiPathways WP2263
This pathway was inferred from Homo sapiens pathway WP2263.gpml (WP2263_r140881) with a 84.0% conversion rate.
Classified as: cancer pathway; prostate cancer pathway; prostate cancer

The androgen receptor (AR), also known as NR3C4 (nuclear receptor subfamily 3, group C, member 4), is a type of nuclear receptor that is activated by binding either of the androgenic hormones, testosterone, or dihydrotestosterone in the cytoplasm and then translocating into the nucleus. The main function of the androgen receptor is as a DNA-binding transcription factor that regulates gene expression. The AR is important for therapeutic target in prostate cancer, thus many different inhibitors have been developed, primarily targeting the ligand binding domain of the protein, while inhibitors that target the N-terminal domain of the protein are still under development. Description source: Wikipedia

Interactions (the order is not curated; it follows the arrows of the diagram):
1. AR -> AR [nucleus]
2. AR [nucleus] drives transcription or translation of TMPRSS2 [nucleus] (dashed line; AR Activated Transcription)
3. AR [nucleus] drives transcription or translation of FKBP5 [nucleus] (dashed line; AR Activated Transcription)
4. AR [nucleus] drives transcription or translation of KLK3 [nucleus] (dashed line; AR Activated Transcription)
5. AR [nucleus] drives transcription or translation of KLK2 [nucleus] (dashed line; AR Activated Transcription)
6. AR [nucleus] drives transcription or translation of NDRG1 [nucleus] (dashed line; AR Activated Transcription)
7. AR [nucleus] drives transcription or translation of ABCC4 [nucleus] (dashed line; AR Activated Transcription)
8. TMPRSS2 [nucleus] is linked to ERG [nucleus] (Dashed line here to indicate fusion partner)
9. TMPRSS2 [nucleus] is linked to ETV4 [nucleus] (Dashed line here to indicate fusion partner)
10. PIK3CA -> AKT1 (inhibited by GAB1, PTEN)
11. AKT1 stimulates ASK1
12. AKT1 -| TSC1
13. AKT1 stimulates MDM2 [nucleus]
14. TSC1 binds TSC2
15. TSC2 -| RHEB
16. RHEB stimulates MTOR
17. MTOR binds RPTOR
18. MTOR binds RICTOR
19. RPTOR modifies RPTOR (PHOSPHORYLATION)
20. RPTOR modifies EIF4EBP1 (PHOSPHORYLATION)
21. EIF4EBP1 binds EIF4E1B
22. EIF4E1B stimulates Translation
23. Translation -> MYC [nucleus]
24. Translation -> CCND1
25. MYC [nucleus] drives transcription or translation of EIF4EBP1 [nucleus]
26. EIF4EBP1 [nucleus] drives transcription or translation of EIF4EBP1
27. CCND1 is linked to CDK4 [nucleus]
28. CDK4 [nucleus] -| RB1 [nucleus]
29. RB1 [nucleus] -| E2F1 [nucleus]
30. RICTOR stimulates AKT1
31. MDM2 [nucleus] stimulates TP53 [nucleus]
32. TP53 [nucleus] stimulates PTEN
33. TP53 [nucleus] stimulates MDM2 [nucleus]
34. TP53 [nucleus] stimulates CDKN1A
35. CDKN1A -| CDK4 [nucleus]
36. CDKN1A -| CDK2
37. CDKN1A -| CDK1
38. Cholesterol -> Pregnenolone
39. Pregnenolone -> Progesterone (catalysed by HSD3B1)
40. Pregnenolone -> 17-alpha-OH-Pregnenolone (catalysed by CYP17A1)
41. Progesterone -> [Mineralocortocoid synthesis]
42. Progesterone -> 17-alpha-OH-Progesterone (catalysed by CYP17A1)
43. 17-alpha-OH-Progesterone -> [Glucocortocoid synthesis]
44. 17-alpha-OH-Progesterone -> Androstenedione (catalysed by Hydroxyprogesterone aldolase)
45. Androstenedione -> Estrone (catalysed by CPN1)
46. Estrone <-> Estradiol (catalysed by ** (HSD17B7, HSD17B4, HSD17B2, HSD17B3, HSD17B1))
47. 17-alpha-OH-Pregnenolone -> 17-alpha-OH-Progesterone (catalysed by HSD3B1)
48. 17-alpha-OH-Pregnenolone -> dehydroepiandrosterone (catalysed by Hydroxyprogesterone aldolase)
49. dehydroepiandrosterone -> Androstenedione (catalysed by * (HSD3B1))
50. dehydroepiandrosterone -> Androstenediol
51. Androstenediol -> Testosterone (catalysed by * (HSD3B1))
52. Testosterone <-> Androstenedione (catalysed by HSD3B1)
53. Testosterone stimulates AR
54. Testosterone -> Estradiol (catalysed by CPN1)
55. Testosterone -> Dihydrotestosterone (catalysed by F13B)
56. Dihydrotestosterone stimulates AR
57. gga-mir-21 -| PTEN (PMID 21544242)
58. Met acts on the receptor HGF
59. GAB1 -> CRK
60. GAB1 -> CRKL
61. CRK -> MAP4K1
62. MAP4K1 -> MAPK8
63. MAPK8 -> Transcription
64. Transcription -> Anoikis
65. CRKL -> MAP4K1
66. CRKL -> RAPGEF1
67. CRKL -> DOCK1
68. RAPGEF1 -> RAP1A
69. DOCK1 -> RAC1 pathway
70. PTPN11 -> H-RAS
71. H-RAS -> RAF1
72. RAF1 -> (MAP2K1, MAP2K2)
73. (MAP2K1, MAP2K2) -> MAPK3
74. MAPK3 -> (FOS, JUN)
75. MAPK3 -> ELK1
76. (FOS, JUN) -> Transcription of COX2
77. Transcription of COX2 -> Anoikis
78. ELK1 -> Transcription
79. (RAP1A, RAP1B) -> MAPK3
80. RAP1B -> CDC42 pathway
81. PAK1 -| Anoikis
82. SPINK1 [nucleus] -> SPINK1
83. MYC [nucleus] drives transcription or translation of MYC [nucleus]
84. MAPK14 [nucleus] stimulates MYC [nucleus]
85. FOXA1 [nucleus] is linked to AR [nucleus]
86. SP1 [nucleus] is linked to AR [nucleus]
87. gga-mir-21 [nucleus] -| ARID1A:ARID1B:SMARCA4:SMARCC1:SMARCC2:SMARCD1:SMARCD2:SMARCD3:ACTL6A:ACTL6B complex (PMID 21317927)
88. ATM [nucleus] stimulates TP53 [nucleus]
89. ATM [nucleus] stimulates BRCA1 [nucleus]
90. ATM [nucleus] stimulates PRKDC [nucleus]
91. ATM [nucleus] stimulates CHEK2 [nucleus]
92. BRCA1 [nucleus] stimulates ARID1A:ARID1B:SMARCA4:SMARCC1:SMARCC2:SMARCD1:SMARCD2:SMARCD3:ACTL6A:ACTL6B complex
93. BRCA1 [nucleus] binds TP53 [nucleus]
94. BRCA1 [nucleus] stimulates (BARD1, BRCA1)
95. BRCA1 [nucleus] stimulates E2F1 [nucleus]
96. BRCA1 [nucleus] stimulates ATF1 [nucleus]
97. BRCA1 [nucleus] stimulates RB1 [nucleus]
98. BRCA1 [nucleus] stimulates CHK1 [nucleus]
99. BRCA1 [nucleus] stimulates OCT1
100. BRCA1 [nucleus] -| CDC25B
101. BRCA1 [nucleus] stimulates STAT1
102. BRCA1 [nucleus] modifies BACH1
103. BRCA1 [nucleus] stimulates PLK1
104. BRCA1 [nucleus] stimulates (RAD50, MSH6, BLM, Q8NBS1, MRE11, MSH2)
105. CHK1 [nucleus] stimulates TP53 [nucleus]
106. CHK1 [nucleus] -| CDC25A
107. CHK1 [nucleus] -| CDC25B
108. CHEK2 [nucleus] stimulates TP53 [nucleus]
109. CDKN2B [nucleus] -| MDM2 [nucleus]
110. BAD -| BCL2
111. BCL2 -| BAX
112. BCL2 stimulates MMP1
113. SMAD2Z [nucleus] stimulates E2F1 [nucleus]
114. JAK1 [nucleus] stimulates PIK3CA
115. (PUMA, NOXA1) -| BCL2
116. SMAD3 [nucleus] stimulates CDKN1A
117. SMAD3 [nucleus] stimulates CDKN1B
118. SMAD3 [nucleus] stimulates CDKN2B
119. ATR [nucleus] stimulates CHK1 [nucleus]
120. CASP8 stimulates CASP3
121. CASP9 stimulates CASP3

Also drawn, without a connecting line: SPRY1; SPRY2; SOS1; GRB2; TGFB1I1; PTK2B; RASA1; STAT3

Genes and proteins (106): gga-mir-21, MYC, FOXA1, FKBP5, TSC1, SPRY1, AR, HSD3B1, CYP17A1, HSD17B7, F13B, HSD17B4, CPN1, HSD17B2, HSD17B3, HSD17B1, RAD50, MSH6, CDKN2B, CDK1, MAPK14, ATF1, ARID1A, BRCA1, CASP8, PLK1, ATR, BARD1, CASP9, CDC25B, RB1, SMAD3, NOXA1, BLM, MRE11, STAT1, CDC25A, BCL2, AKT1, CASP3, BACH1, TP53, CHEK2, JAK1, CDKN1B, MSH2, PIK3CA, PRKDC, MMP1, CDK2, ATM, SMAD2Z, E2F1, MDM2, CDKN1A, TMPRSS2, NDRG1, ABCC4, ERG, ETV4, SP1, ARID1B, SMARCA4, SMARCC1, SMARCC2, SMARCD1, SMARCD2, SMARCD3, ACTL6A, ACTL6B, MAP2K1, MAP4K1, STAT3, HGF, RAP1A, PTPN11, PTEN, MAP2K2, MAPK3, CRKL, H-RAS, FOS, DOCK1, TGFB1I1, RAPGEF1, RAF1, SOS1, MET, JUN, PTK2B, PAK1, MAPK8, CRK, GAB1, RAP1B, RASA1, GRB2, TSC2, RHEB, MTOR, RICTOR, RPTOR, EIF4EBP1, EIF4E1B, CCND1, SPRY2

Metabolites: 17-alpha-OH-Progesterone, Dihydrotestosterone, Androstenedione, Progesterone, Estradiol, Testosterone, Estrone, Androstenediol, dehydroepiandrosterone, Pregnenolone, 17-alpha-OH-Pregnenolone, Cholesterol

Linked pathways: Glucocortocoid synthesis; Mineralocortocoid synthesis
Diagram labels: Changes in cytoskeleton and cell mobility; AP-1; AKT pathway; RHO pathway; SWI / SNF; Apoptotic pathways; p14; * 3-beta-OH-delta-steroid DH & steroid isomerase =; ** Estradiol-17-beta DH = DHB; BASC complex
Notes on components:
- FOXA1: DNA licensing factor for AR. Frequently occupies regions in enhancers with DNA recognition elements close to AR ARE
- SPINK1: From Entrez Gene: The protein encoded by this gene is a trypsin inhibitor, which is secreted from pancreatic acinar cells into pancreatic juice. It is thought to function in the prevention of trypsin-catalyzed premature activation of zymogens within the pancreas and the pancreatic duct. Mutations in this gene are associated with hereditary pancreatitis and tropical calcific pancreatitis
- SPINK1: Association with Prostate Cancer - Chinnaiyan Lab Cancer Cell Paper - ETS gene fusions have been characterized in a majority of prostate cancers; however, the key molecular alterations in ETS-negative cancers are unclear. Here we used an outlier meta-analysis (meta-COPA) to identify SPINK1 outlier expression exclusively in a subset of ETS rearrangement-negative cancers (∼10% of total cases). We validated the mutual exclusivity of SPINK1 expression and ETS fusion status, demonstrated that SPINK1 outlier expression can be detected noninvasively in urine, and observed that SPINK1 outlier expression is an independent predictor of biochemical recurrence after resection. We identified the aggressive 22RV1 cell line as a SPINK1 outlier expression model and demonstrate that SPINK1 knockdown in 22RV1 attenuates invasion, suggesting a functional role in ETS rearrangement-negative prostate cancers.
- CPN1: "Steroid-19-Hydroxylase" originally
- CDKN2B: "p14" originally
- MAPK14: "p38" originally
- BRCA1: Phosphorylated
- CHEK2: Phosphrylated
- CDKN2B: "p15" originally
- CDKN1B: "p27" originally
- PIK3CA: "p13K" originally
- SMAD2Z: Tumor supressor
- CDKN1A: "p21" originally
- ERG: Fusion partner with TMPRSS2 in about 40% of prostate cancers
- ETV4: Fusion partner with TMPRSS2 in about 40% of prostate cancers
- SP1: DNA licensing factor for AR. Frequently occupies regions in enhancers with DNA recognition elements close to AR ARE
- DOCK1: Interim Symbol: Dock1 predicted and Name: dedicator of cyto-kinesis 1 (predicted)
- SOS1: Son of sevenless homolog 1 (Drosophila) (predicted)
- EIF4EBP1: From Entrez Gene: The protein encoded by this gene is a trypsin inhibitor, which is secreted from pancreatic acinar cells into pancreatic juice. It is thought to function in the prevention of trypsin-catalyzed premature activation of zymogens within the pancreas and the pancreatic duct. Mutations in this gene are associated with hereditary pancreatitis and tropical calcific pancreatitis
- EIF4EBP1: Association with Prostate Cancer - Chinnaiyan Lab Cancer Cell Paper - ETS gene fusions have been characterized in a majority of prostate cancers; however, the key molecular alterations in ETS-negative cancers are unclear. Here we used an outlier meta-analysis (meta-COPA) to identify SPINK1 outlier expression exclusively in a subset of ETS rearrangement-negative cancers (∼10% of total cases). We validated the mutual exclusivity of SPINK1 expression and ETS fusion status, demonstrated that SPINK1 outlier expression can be detected noninvasively in urine, and observed that SPINK1 outlier expression is an independent predictor of biochemical recurrence after resection. We identified the aggressive 22RV1 cell line as a SPINK1 outlier expression model and demonstrate that SPINK1 knockdown in 22RV1 attenuates invasion, suggesting a functional role in ETS rearrangement-negative prostate cancers.
Literature for components:
- SPINK1: PMID 18538735
- EIF4EBP1: PMID 18538735
References:
- Schramedei K et al. (2011) MicroRNA-21 targets tumor suppressor genes ANP32A and SMARCA4. Oncogene. PMID 21317927
- Liu LZ et al. (2011) MiR-21 induced angiogenesis through AKT and ERK activation and HIF-1α expression. PLoS One. PMID 21544242
- Tomlins SA et al. (2008) The role of SPINK1 in ETS rearrangement-negative prostate cancers. Cancer Cell. PMID 18538735